Organism: Ferrimonas sediminicola. Proteins placed by automatic annotation (unreviewed entries).

Sub-pathway: XMP from xanthine
Step 1 of 1: xanthine phosphoribosyltransferase (EC 2.4.2.22); hypoxanthine phosphoribosyltransferase (EC 2.4.2.8). Genes: gpt (FCL40_07120, A0A4U1BHF9)
  XMP + diphosphate = xanthine + 5-phospho-alpha-D-ribose 1-diphosphate [RHEA:10800]
  GMP + diphosphate = guanine + 5-phospho-alpha-D-ribose 1-diphosphate [RHEA:25424]
  IMP + diphosphate = hypoxanthine + 5-phospho-alpha-D-ribose 1-diphosphate [RHEA:17973]

Pathway: XMP biosynthesis via salvage pathway (purine metabolism) in Ferrimonas sediminicola.
